Glycine biosynthesis in Longicatena caecimuris

Class: Amino-acid biosynthesis. Proteins placed by automatic annotation (unreviewed entries).

Sub-pathway: glycine from L-serine
Step 1 of 1: glycine hydroxymethyltransferase (EC 2.1.2.1). Genes: glyA (EDD61_11766, A0A4R3T975)
  (6R)-5,10-methylene-5,6,7,8-tetrahydrofolate + glycine + H2O = (6S)-5,6,7,8-tetrahydrofolate + L-serine [RHEA:15481]
